RNA processing > pre-mRNA splicing > U2-type-intron-specific major spliceosome > U1 small nuclear ribonucleoprotein particle (snRNP) > accessory protein activities
Setaria viridis, MapMan bin assignment (PLAZA 5.0)

Identifier: 16.2.1.1.5
Parent bin: RNA processing > pre-mRNA splicing > U2-type-intron-specific major spliceosome > U1 small nuclear ribonucleoprotein particle (snRNP)
Child terms with annotated genes: RNA processing > pre-mRNA splicing > U2-type-intron-specific major spliceosome > U1 small nuclear ribonucleoprotein particle (snRNP) > accessory protein activities > pre-mRNA splicing factor (RBM25) (1); RNA processing > pre-mRNA splicing > U2-type-intron-specific major spliceosome > U1 small nuclear ribonucleoprotein particle (snRNP) > accessory protein activities > pre-mRNA-processing protein (LUC7) (3); RNA processing > pre-mRNA splicing > U2-type-intron-specific major spliceosome > U1 small nuclear ribonucleoprotein particle (snRNP) > accessory protein activities > pre-mRNA-processing protein (PRP39) (2); RNA processing > pre-mRNA splicing > U2-type-intron-specific major spliceosome > U1 small nuclear ribonucleoprotein particle (snRNP) > accessory protein activities > pre-mRNA-processing protein (PRP40A/B) (1); RNA processing > pre-mRNA splicing > U2-type-intron-specific major spliceosome > U1 small nuclear ribonucleoprotein particle (snRNP) > accessory protein activities > pre-mRNA-processing protein (PRP40C) (1)

RNA processing > pre-mRNA splicing > U2-type-intron-specific major spliceosome > U1 small nuclear ribonucleoprotein particle (snRNP) > accessory protein activities > pre-mRNA splicing factor (RBM25) (1):
LOC117860307

RNA processing > pre-mRNA splicing > U2-type-intron-specific major spliceosome > U1 small nuclear ribonucleoprotein particle (snRNP) > accessory protein activities > pre-mRNA-processing protein (LUC7) (3):
LOC117860903, LOC117845186, LOC117837552

RNA processing > pre-mRNA splicing > U2-type-intron-specific major spliceosome > U1 small nuclear ribonucleoprotein particle (snRNP) > accessory protein activities > pre-mRNA-processing protein (PRP39) (2):
- LOC117859574 (uncharacterized LOC117859574)
- LOC117837731 (pre-mRNA-processing factor 39-1)

RNA processing > pre-mRNA splicing > U2-type-intron-specific major spliceosome > U1 small nuclear ribonucleoprotein particle (snRNP) > accessory protein activities > pre-mRNA-processing protein (PRP40A/B) (1):
LOC117843533

RNA processing > pre-mRNA splicing > U2-type-intron-specific major spliceosome > U1 small nuclear ribonucleoprotein particle (snRNP) > accessory protein activities > pre-mRNA-processing protein (PRP40C) (1):
LOC117838324
